Organism: Physcomitrium patens
Source: MapMan bin assignment (PLAZA 5.0)

Genes assigned to this bin (1):
- LOC112289128 (uncharacterized LOC112289128)

MapMan bin: Lipid metabolism > lipid degradation > triacylglycerol lipase activities > diacyl-/triacylglycerol lipase activities > lipase (ATGL)
Identifier: 5.7.1.2.4
Parent bin: Lipid metabolism > lipid degradation > triacylglycerol lipase activities > diacyl-/triacylglycerol lipase activities
